MapMan bin: Nucleotide metabolism > deoxynucleotides > salvage pathway > thymidylate kinase
Species: Tarenaya hassleriana
Database: MapMan bin assignment (PLAZA 5.0)
Identifier: 6.3.2.3
Parent bin: Nucleotide metabolism > deoxynucleotides > salvage pathway

Genes assigned to this bin (1):
- THA.LOC104810770
